Organism: Rattus norvegicus (translated from human by orthology)
Evidence: text mining, prediction, high-throughput screens or automatic expansion of pathway diagrams; not curated as such by hand

Text-mined or predicted regulation:
- Transcription factors without a cited paper, each regulates transcription of [this gene product]: A0A0G2JXN7, Batf, Bcl11a, Ebf1, Ep300, Mef2a, Spi1, Tcf12, Zeb1 [ENCODE-distal]; A0A8I5ZMQ8 [ENCODE-distal, PAZAR, DoRothEA confidence D]; Egr1, Esr1, Foxa1, Gata3, Hnf4a, Mitf, Tfap2c [PAZAR, DoRothEA confidence D]

Target: Tmem150c
Identifier: B5DFH9
Protein name: Transmembrane protein 150C